Methylglyoxal degradation in Yarrowia lipolytica CLIB122

Class: Secondary metabolite metabolism. Proteins placed by automatic annotation (unreviewed entries).

Sub-pathway: (R)-lactate from methylglyoxal
Step 1 of 2: lactoylglutathione lyase (EC 4.4.1.5). Genes: YALI0_E24057g (Q6C4S7)
  (R)-S-lactoylglutathione = methylglyoxal + glutathione [RHEA:19069]
Step 2 of 2: hydroxyacylglutathione hydrolase (EC 3.1.2.6). Genes: YALI0_D06974g (Q6CA02)
  an S-(2-hydroxyacyl)glutathione + H2O = a 2-hydroxy carboxylate + glutathione + H(+) [RHEA:21864]
